One subsystem of EMBL GEMs Sorangium cellulosum So ce56 So ce 56, a genome-scale metabolic model of Sorangium cellulosum So ce56 So ce 56: 12 reactions and 5 genes.
The model file names no subsystems; reactions are grouped by the subsystem or pathway that their identifiers have in BiGG, VMH, KEGG or MetaCyc, so a group may be only a fragment of its pathway.

1. Benzaldehyde dehydrogenase, EC 1.2.1.29
   H2O + NAD+ + Benzaldehyde => 2 H+ + NADH + Benzoate  (cytosol)
   Genes: WP_012234798.1 or WP_044964766.1

2. Benzoate CoA ligase, EC 6.2.1.25
   ATP + CoA + 4 H+ + Benzoate => AMP + Diphosphate + Benzoyl-CoA  (cytosol)
   Genes: WP_012234630.1

3. Succinyl:benzoate CoA transferase
   4 H+ + Succinyl-CoA + Benzoate <=> Succinate + Benzoyl-CoA  (cytosol)
   Genes: WP_012235924.1

4. Benzylsuccinate CoA-transferase, EC 2.8.3.15
   Succinyl-CoA + Benzylsuccinate <=> Succinate + Benzylsuccinyl-CoA  (cytosol)

5. Succinyl:4-hydroxybenzoate CoA transferase
   4-Hydroxybenzoate + Succinyl-CoA <=> Succinate + 4 hydroxybenoyl CoA  (cytosol)
   Genes: WP_012235924.1

6. Benzylsuccinyl-CoA dehydrogenase
   FADH2 + E-Phenylitaconyl-CoA => FAD + Benzylsuccinyl-CoA  (cytosol)
   Genes: WP_012241533.1

7. Benzylsuccinate synthase, EC 4.1.99.11
   Fumarate + Toluene <=> Benzylsuccinate  (cytosol)

8. P-cresol methylhydroxylase (membrane bound, enzyme)
   H2O + P-Cresol + 2 Periplasmic cytochromes c type oxidized => 2 H+ + 4-Hydroxy-benzyl alcohol + 2 Periplasmic cytochromes c type - reduced  (periplasm)

9. Phenylitaconyl-CoA hydratase, EC 4.2.1.-
   H2O + E-Phenylitaconyl-CoA <=> (Hydroxymethylphenyl)succinyl-CoA  (cytosol)

10. 2-[hydroxy(phenyl)methyl]-succinyl-CoA dehydrogenase
   NAD+ + (Hydroxymethylphenyl)succinyl-CoA <=> H+ + NADH + O-Succinylbenzoyl-CoA  (cytosol)

11. VNDH 2, EC 1.2.1.64
   H2O + NAD+ + 4-Hydroxybenzaldehyde => 4-Hydroxybenzoate + 2 H+ + NADH  (cytosol)
   Genes: WP_044964766.1

12. 4-hydroxybenzoate--coenzyme A ligase, EC 6.2.1.27
   4-Hydroxybenzoate + ATP + CoA => AMP + Diphosphate + 4 hydroxybenoyl CoA  (cytosol)
   Genes: WP_012234630.1

Genes: WP_012234630.1, WP_012234798.1, WP_044964766.1, WP_012241533.1, WP_012235924.1

Subsystem: Aromatic Compound degradation